Tyrosine metabolism - Nitrosarchaeum sp. AC2
KEGG pathway nic00350
Organism: Nitrosarchaeum sp. AC2 (Prokaryotes > Archaea > Nitrososphaerota > Nitrosarchaeum)
Genes are placed on KEGG's reference pathway by orthology. The organism may not use every step.
Class: Metabolism > Amino acid metabolism

## Reactions
L-Tyrosine <=> 3-(4-Hydroxyphenyl)pyruvate. L-Tyrosine + 2-Oxoglutarate <=> 3-(4-Hydroxyphenyl)pyruvate + L-Glutamate (R00734, EC 2.6.1.1, 2.6.1.9). Catalysed by aspartate aminotransferase: DSQ20_03040, DSQ20_05515; histidinol-phosphate aminotransferase: hisC (DSQ20_09070).
L-Tyrosine => 3,4-Dihydroxy-L-phenylalanine. L-Tyrosine + Oxygen <=> 3,4-Dihydroxy-L-phenylalanine + H2O (R00731, EC 1.14.18.1). Catalysed by tyrosinase: DSQ20_07055.
5,6-Dihydroxyindole => Indole-5,6-quinone. 2 5,6-Dihydroxyindole + Oxygen <=> 2 Indole-5,6-quinone + 2 H2O (R04884, EC 1.14.18.1). Catalysed by tyrosinase: DSQ20_07055.
L-Tyrosine => Dopaquinone. 3,4-Dihydroxy-L-phenylalanine + L-Tyrosine + Oxygen <=> Dopaquinone + 3,4-Dihydroxy-L-phenylalanine + H2O (R02078, EC 1.14.18.1). Catalysed by tyrosinase: DSQ20_07055.
3,4-Dihydroxyphenylethyleneglycol <=> 3,4-Dihydroxymandelaldehyde. 3,4-Dihydroxyphenylethyleneglycol + NAD+ <=> 3,4-Dihydroxymandelaldehyde + NADH + H+ (R04880, EC 1.1.1.1). Catalysed by alcohol dehydrogenase: DSQ20_09115, DSQ20_09410; alcohol dehydrogenase, propanol-preferring: DSQ20_02890, DSQ20_07550.
